Pathway: Chemical carcinogenesis - DNA adducts - Desmodus rotundus (common vampire bat)
KEGG pathway dro05204
Organism: Desmodus rotundus (common vampire bat) (Eukaryotes > Animals > Mammals > Chiroptera)
The steps and any description are KEGG's general ones. This genome's genes are matched to them by orthology.
Class: Human Diseases > Cancer: overview

[Genes]
  112304093: carbonyl reductase [NADPH] 1 [K00079; EC 1.1.1.184, 1.1.1.189, 1.1.1.197]
  112308289: arylamine N-acetyltransferase 1-like [K00622; EC 2.3.1.5]
  112321515: arylamine N-acetyltransferase 1-like [K00622; EC 2.3.1.5]
  112321529: arylamine N-acetyltransferase 1-like [K00622; EC 2.3.1.5]
  112307765: UDP-glucuronosyltransferase 1-1-like isoform X1 [K00699; EC 2.4.1.17]
  112307883: UDP-glucuronosyltransferase 1-10-like [K00699; EC 2.4.1.17]
  112320082: UDP-glucuronosyltransferase 2A2 isoform X1 [K00699; EC 2.4.1.17]
  112320101: UDP-glucuronosyltransferase 2B31-like isoform X1 [K00699; EC 2.4.1.17]
  112320131: UDP-glucuronosyltransferase 2A3-like [K00699; EC 2.4.1.17]
  MGST3 (112298797): microsomal glutathione S-transferase 3 [K00799; EC 2.5.1.18]
  GSTO1 (112300174): glutathione S-transferase omega-1 [K00799; EC 2.5.1.18]
  GSTO2 (112300216): glutathione S-transferase omega-2 isoform X1 [K00799; EC 2.5.1.18]
  GSTA1 (112302174): glutathione S-transferase A1 [K00799; EC 2.5.1.18]
  112302231: glutathione S-transferase A2-like [K00799; EC 2.5.1.18]
  GSTA4 (112302317): glutathione S-transferase A4 [K00799; EC 2.5.1.18]
  112302396: LOW QUALITY PROTEIN: glutathione S-transferase alpha-4-like [K00799; EC 2.5.1.18]
  GSTT2B (112310497): LOW QUALITY PROTEIN: glutathione S-transferase theta-1-like [K00799; EC 2.5.1.18]
  112310706: glutathione S-transferase theta-2B-like [K00799; EC 2.5.1.18]
  GSTT4 (112310713): glutathione S-transferase theta-4-like [K00799; EC 2.5.1.18]
  112310820: glutathione S-transferase theta-3-like isoform X1 [K00799; EC 2.5.1.18]
  MGST2 (112312433): microsomal glutathione S-transferase 2 isoform X1 [K00799; EC 2.5.1.18]
  112313548: glutathione S-transferase Mu 3 [K00799; EC 2.5.1.18]
  112313835: glutathione S-transferase Mu 1-like [K00799; EC 2.5.1.18]
  112313988: glutathione S-transferase Mu 1-like [K00799; EC 2.5.1.18]
  MGST1 (112318506): microsomal glutathione S-transferase 1 [K00799; EC 2.5.1.18]
  112304792: sulfotransferase 1A1 [K01014; EC 2.8.2.1]
  EPHX1 (112318922): epoxide hydrolase 1 [K01253; EC 3.3.2.9]
  HPGDS (112317839): hematopoietic prostaglandin D synthase [K04097; EC 5.3.99.2, 2.5.1.18]
  112301821: cytochrome P450 1A1 [K07408; EC 1.14.14.1]
  CYP1A2 (112301801): cytochrome P450 1A2-like [K07409; EC 1.14.14.1]
  CYP1B1 (112298126): cytochrome P450 1B1 [K07410; EC 1.14.14.1]
  112300219: cytochrome P450 2C23-like [K07413; EC 1.14.14.1]
  CYP2E1 (112300228): cytochrome P450 2E1 [K07415; EC 1.14.14.-]
  112314814: cytochrome P450 3A12 [K07424; EC 1.14.14.1]
  112314817: cytochrome P450 3A12-like isoform X1 [K07424; EC 1.14.14.1]
  SULT2A1 (112312826): LOW QUALITY PROTEIN: bile salt sulfotransferase [K11822; EC 2.8.2.14]
  112313480: bile salt sulfotransferase-like [K11822; EC 2.8.2.14]
  PTGS2 (112296707): prostaglandin G/H synthase 2 [K11987; EC 1.14.99.1]
  GSTK1 (112316169): glutathione S-transferase kappa 1 [K13299; EC 2.5.1.18]
  HSD11B1 (112297497): corticosteroid 11-beta-dehydrogenase isozyme 1 [K15680; EC 1.1.1.146]
  HSD11B1L (112312415): hydroxysteroid 11-beta-dehydrogenase 1-like protein [K15680; EC 1.1.1.146]
  112317130: glutathione S-transferase P [K23790; EC 2.5.1.18]
  GSTP1 (112317408): glutathione S-transferase P [K23790; EC 2.5.1.18]
